A KEGG organism pathway
Organism: Actinomadura citrea (Prokaryotes > Bacteria > Actinomycetota > Actinomadura)
The steps and any description are KEGG's general ones. This genome's genes are matched to them by orthology.

Reactions:
- Daidzin => Daidzein. Daidzin + H2O <=> Daidzein + beta-D-Glucose (R13051, EC 3.2.1.21). Catalysed by beta-glucosidase: OG979_04420, OG979_15300, OG979_30650, OG979_30800, OG979_32185; beta-glucosidase: OG979_13765, OG979_19625, OG979_30790, OG979_30840, OG979_40210.
- Genistin => Genistein. Genistin + H2O <=> Genistein + beta-D-Glucose (R13052, EC 3.2.1.21). Catalysed by beta-glucosidase: OG979_04420, OG979_15300, OG979_30650, OG979_30800, OG979_32185; beta-glucosidase: OG979_13765, OG979_19625, OG979_30790, OG979_30840, OG979_40210.
- Rutin => Isoquercitrin. Rutin + H2O <=> Isoquercitrin + beta-L-Rhamnose (R13063, EC 3.2.1.40). Catalysed by alpha-L-rhamnosidase: OG979_28470, OG979_33300, OG979_33310, OG979_33315, OG979_33330.
- Isoquercitrin => Quercetin. Isoquercitrin + H2O <=> Quercetin + beta-D-Glucose (R13065, EC 3.2.1.21). Catalysed by beta-glucosidase: OG979_04420, OG979_15300, OG979_30650, OG979_30800, OG979_32185; beta-glucosidase: OG979_13765, OG979_19625, OG979_30790, OG979_30840, OG979_40210.
- Naringin => Naringenin 7-O-beta-D-glucoside. Naringin + H2O <=> Naringenin 7-O-beta-D-glucoside + beta-L-Rhamnose (R13064, EC 3.2.1.40). Catalysed by alpha-L-rhamnosidase: OG979_28470, OG979_33300, OG979_33310, OG979_33315, OG979_33330.
- Naringenin 7-O-beta-D-glucoside => Naringenin. Naringenin 7-O-beta-D-glucoside + H2O <=> Naringenin + beta-D-Glucose (R13081, EC 3.2.1.21). Catalysed by beta-glucosidase: OG979_04420, OG979_15300, OG979_30650, OG979_30800, OG979_32185; beta-glucosidase: OG979_13765, OG979_19625, OG979_30790, OG979_30840, OG979_40210.

The pathway described above: Degradation of flavonoids - Actinomadura citrea
KEGG pathway acir00946
Class: Metabolism > Biosynthesis of other secondary metabolites
